# RNA biosynthesis > transcriptional regulation > transcription factor (bHLH)

Organism: Setaria italica
Source: MapMan bin assignment (PLAZA 5.0)

Genes assigned to this bin (202):
Seita.1G013200, Seita.1G034600, Seita.1G064600, Seita.1G105000, Seita.1G105100, Seita.1G110100, Seita.1G118500, Seita.1G123900, Seita.1G142300, Seita.1G142400, Seita.1G147000, Seita.1G155800, Seita.1G188200, Seita.1G188300, Seita.1G188600, Seita.1G200500, Seita.1G223700, Seita.1G268300, Seita.1G279300, Seita.1G285400, Seita.1G289600, Seita.1G292900, Seita.1G293000, Seita.1G303900, Seita.1G319800,
Seita.1G327200, Seita.1G347700, Seita.1G350600, Seita.1G357300, Seita.2G029600, Seita.2G057800, Seita.2G071300, Seita.2G081900, Seita.2G202100, Seita.2G205900, Seita.2G228700, Seita.2G235400, Seita.2G238000, Seita.2G241500, Seita.2G252900, Seita.2G263000, Seita.2G269400, Seita.2G277500, Seita.2G277700, Seita.2G310900, Seita.2G342600, Seita.2G346000, Seita.2G349800, Seita.2G373500, Seita.2G400400,
Seita.2G440000, Seita.3G025000, Seita.3G055600, Seita.3G055700, Seita.3G080400, Seita.3G083900, Seita.3G112500, Seita.3G113200, Seita.3G128100, Seita.3G163100, Seita.3G189000, Seita.3G220600, Seita.3G283800, Seita.3G354400, Seita.3G370500, Seita.3G376900, Seita.3G377000, Seita.3G377300, Seita.3G377400, Seita.3G384900, Seita.3G401700, Seita.4G009800, Seita.4G010200, Seita.4G041700, Seita.4G049500,
Seita.4G088500, Seita.4G097200, Seita.4G154500, Seita.4G167700, Seita.4G193400, Seita.4G216400, Seita.4G235200, Seita.4G283600, Seita.5G001500, Seita.5G004700, Seita.5G008200, Seita.5G030500, Seita.5G034000, Seita.5G069700, Seita.5G072700, Seita.5G072900, Seita.5G075100, Seita.5G097900, Seita.5G113600, Seita.5G138900, Seita.5G151800, Seita.5G152000, Seita.5G158200, Seita.5G182300, Seita.5G204500,
Seita.5G208300, Seita.5G234000, Seita.5G235900, Seita.5G288300, Seita.5G289400, Seita.5G336800, Seita.5G342800, Seita.5G368600, Seita.5G411500, Seita.5G416200, Seita.5G426500, Seita.5G438300, Seita.5G455700, Seita.6G008300, Seita.6G042600, Seita.6G063700, Seita.6G069500, Seita.6G098100, Seita.6G144400, Seita.6G157300, Seita.6G180200, Seita.6G184600, Seita.6G186600, Seita.6G191000, Seita.6G192000,
Seita.6G204700, Seita.6G217500, Seita.6G226500, Seita.6G231000, Seita.6G233600, Seita.6G233700, Seita.6G233800, Seita.6G233900, Seita.6G234000, Seita.6G234100, Seita.6G234200, Seita.6G234300, Seita.7G044900, Seita.7G045100, Seita.7G045200, Seita.7G045300, Seita.7G058600, Seita.7G069900, Seita.7G070000, Seita.7G098400, Seita.7G107800, Seita.7G145100, Seita.7G149900, Seita.7G167600, Seita.7G195400,
Seita.7G218400, Seita.7G222500, Seita.7G239800, Seita.7G250800, Seita.7G258600, Seita.7G269300, Seita.7G273100, Seita.8G016100, Seita.8G079800, Seita.8G113400, Seita.8G135600, Seita.8G180600, Seita.8G203900, Seita.9G041300, Seita.9G049500, Seita.9G054800, Seita.9G067200, Seita.9G080400, Seita.9G084000, Seita.9G098200, Seita.9G108200, Seita.9G110600, Seita.9G143800, Seita.9G143900, Seita.9G144000,
Seita.9G160700, Seita.9G167900, Seita.9G257600, Seita.9G257900, Seita.9G267300, Seita.9G300700, Seita.9G300800, Seita.9G310400, Seita.9G325700, Seita.9G378100, Seita.9G378600, Seita.9G384500, Seita.9G426700, Seita.9G426800, Seita.9G449800, Seita.9G454200, Seita.9G469400, Seita.9G480900, Seita.9G482300, Seita.9G499300, Seita.9G511700, Seita.9G523400, Seita.9G523600, Seita.9G548800, Seita.9G554100,
Seita.9G562000, Seita.J004700

Identifier: 15.5.30
Parent bin: RNA biosynthesis > transcriptional regulation
